Organism: Nitrosococcus oceani ATCC 19707. Proteins placed by automatic annotation (unreviewed entries).

Other members. Genes: Noc_0962 (Q3JCH3)

Pathway: acetoin degradation (ketone degradation) in Nitrosococcus oceani ATCC 19707.
